One subsystem of phaeogem Schizocladia ischiensis, a genome-scale metabolic model of Schizocladia ischiensis: 3 reactions and 11 genes.

1. L-Aspartate-4-semialdehyde:NADP+ oxidoreductase (phosphorylating)
   L-aspartate 4-semialdehyde + phosphate + NADP+ <=> L-aspartyl-4-phosphate + NADPH + H+  (cytosol)
   Genes: (S_ischiensis_contig2_5251_1) or (S_ischiensis_contig26_7979_1)

2. ATP:L-aspartate 4-phosphotransferase
   L-aspartate + ATP => L-aspartyl-4-phosphate + ADP  (cytosol)
   Genes: (S_ischiensis_contig60_16823_1) or (S_ischiensis_contig13_3073_1) or (S_ischiensis_contig99_21183_1) or (S_ischiensis_contig10_1613_1)

3. L-Homoserine:NAD+ oxidoreductase
   L-aspartate 4-semialdehyde + NAD(P)H + H+ => L-homoserine + NAD(P)+  (cytosol)
   Genes: (S_ischiensis_contig6_16373_1) or (S_ischiensis_contig1_927_1) or (S_ischiensis_contig31_10039_1 and S_ischiensis_contig31_10026_1) or (S_ischiensis_contig1_927_1 and S_ischiensis_contig6_16373_1) or (S_ischiensis_contig10_1613_1) or (S_ischiensis_contig50_14698_1) or (S_ischiensis_contig99_21183_1)

Subsystem: L-homoserine biosynthesis